(S)-allantoin degradation in Solihabitans fulvus

Class: Nitrogen metabolism. Proteins placed by automatic annotation (unreviewed entries).

Sub-pathway: (S)-ureidoglycolate from allantoate (aminidohydrolase route)
Step 1 of 1: allantoicase (EC 3.5.3.4). Genes: alc (F0L68_33085, A0A5B2WUT5)
  allantoate + H2O = (S)-ureidoglycolate + urea [RHEA:11016]
